UMP biosynthesis via salvage pathway in Marinomonas balearica

Class: Pyrimidine metabolism. Proteins placed by automatic annotation (unreviewed entries).

Sub-pathway: UMP from uracil
Step 1 of 1: uracil phosphoribosyltransferase (EC 2.4.2.9). Genes: upp (DFP79_2877, A0A4R6M4Z5)
  UMP + diphosphate = 5-phospho-alpha-D-ribose 1-diphosphate + uracil [RHEA:13017]
